A KEGG organism pathway
Organism: Ralstonia solanacearum PSI07 (Prokaryotes > Bacteria > Betaproteobacteria > Ralstonia)
Derived from the reference map by orthology, which does not show that the pathway is active here.

## Reactions
- alpha-Aminopropiononitrile => Alanine. alpha-Aminopropiononitrile + 2 H2O <=> Alanine + Ammonia (R03542, EC 3.5.5.1). Catalysed by nitrilase: nit (RPSI07_mp0987).
- gamma-Amino-gamma-cyanobutanoate => Glutamate. gamma-Amino-gamma-cyanobutanoate + 2 H2O <=> Glutamate + Ammonia (R01887, EC 3.5.5.1). Catalysed by nitrilase: nit.
- L-Asparagine => L-Aspartate. L-Asparagine + H2O <=> L-Aspartate + Ammonia (R00485, EC 3.5.1.1). Catalysed by L-asparaginase: ansB (RPSI07_2061); L-asparaginase / beta-aspartyl-peptidase: iaaA (RPSI07_1989).
- 3-Cyano-L-alanine => gamma-Glutamyl-beta-cyanoalanine. 3-Cyano-L-alanine + L-Glutamate <=> gamma-Glutamyl-beta-cyanoalanine + H2O (R03970, EC 2.3.2.2). Catalysed by gamma-glutamyltranspeptidase / glutathione hydrolase: ggt (RPSI07_0577), RPSI07_0965, ggt (RPSI07_mp0253).
- 3-Aminopropiononitrile => gamma-Glutamyl-beta-aminopropiononitrile. 3-Aminopropiononitrile + L-Glutamate <=> gamma-Glutamyl-beta-aminopropiononitrile + H2O (R03971, EC 2.3.2.2). Catalysed by gamma-glutamyltranspeptidase / glutathione hydrolase: ggt, RPSI07_0965.
- Glycine <=> L-Serine. 5,10-Methylenetetrahydrofolate + Glycine + H2O <=> Tetrahydrofolate + L-Serine (R00945, EC 2.1.2.1). Catalysed by glycine hydroxymethyltransferase: glyA (RPSI07_2609).

Name of this pathway: Cyanoamino acid metabolism - Ralstonia solanacearum PSI07
KEGG pathway rsl00460
Class: Metabolism > Metabolism of other amino acids
